aerobic respiration III (alternative oxidase pathway)

Organism: Solanum lycopersicum
Source: TomatoCyc table of 20230103 (computationally predicted pathway/genome database)

Reactions in order:
1. 5 H+ [in] + NADH [in] + a ubiquinone <=> 4 H+ [out] + NAD+ [in] + a ubiquinol (EC 7.1.1.2; NADH-DEHYDROG-A-RXN; location: inner membrane (sensu Gram-negative Bacteria))
   enzyme: NADH:ubiquinone oxidoreductase (H+-transporting), encoded by Solyc00g013180.1, Solyc00g019950.2, Solyc00g021630.1, Solyc00g094530.1, Solyc00g118690.1, Solyc00g125990.1, Solyc00g160280.1, Solyc00g160290.1, Solyc00g160350.1, Solyc00g160410.1, Solyc00g160420.1, Solyc00g244290.1, Solyc00g500041.1, Solyc00g500062.1, Solyc00g500086.1, Solyc00g500098.1, Solyc00g500111.1, Solyc00g500112.1, Solyc00g500123.1, Solyc00g500141.1, Solyc00g500169.1, Solyc00g500171.1, Solyc00g500172.1, Solyc00g500183.1, Solyc00g500184.1, Solyc00g500185.1, Solyc00g500187.1, Solyc00g500188.1, Solyc00g500189.1, Solyc00g500193.1, Solyc00g500195.1, Solyc00g500225.1, Solyc00g500251.1, Solyc00g500252.1, Solyc00g500253.1, Solyc00g500256.1, Solyc00g500261.2, Solyc00g500271.1, Solyc00g500299.1, Solyc00g500314.1, Solyc00g500316.1, Solyc00g500317.1, Solyc00g500361.1, Solyc01g017170.1, Solyc01g017180.3, Solyc01g017210.1, Solyc01g017260.1, Solyc01g020470.3, Solyc01g022750.3, Solyc01g065585.1, Solyc01g065610.1, Solyc01g065620.1, Solyc01g065630.1, Solyc01g065770.3, Solyc01g065810.2, Solyc01g109620.3, Solyc02g010600.2, Solyc02g011720.1, Solyc02g011750.1, Solyc02g011770.1, Solyc02g011780.3, Solyc02g011790.3, Solyc02g011800.1, Solyc02g011900.1, Solyc02g011910.1, Solyc02g062600.3, Solyc02g085040.3, Solyc02g085540.1, Solyc02g087240.4, Solyc02g092270.3, Solyc03g007660.4, Solyc03g013600.1, Solyc03g013615.2, Solyc03g019720.5, Solyc03g061580.1, Solyc03g063500.1, Solyc03g063510.1, Solyc03g122010.1, Solyc04g008490.2, Solyc04g039790.3, Solyc04g039800.3, Solyc04g045620.3, Solyc04g077755.1, Solyc04g080570.3, Solyc05g013100.2, Solyc05g013110.3, Solyc05g023920.1, Solyc05g024440.1, Solyc05g026550.3, Solyc05g046390.3, Solyc05g055250.2, Solyc05g055260.5, Solyc06g036350.3, Solyc07g026910.3, Solyc07g032420.3, Solyc07g042310.1, Solyc07g064640.3, Solyc07g065275.1, Solyc08g029250.1, Solyc08g065620.1, Solyc09g009360.1, Solyc09g015260.1, Solyc09g031550.3, Solyc09g031577.1, Solyc09g050070.1, Solyc09g055840.1, Solyc09g059220.1, Solyc09g061460.3, Solyc09g064450.3, Solyc09g065830.4, Solyc09g091170.4, Solyc10g005230.3, Solyc10g018950.1, Solyc10g045723.2, Solyc10g045727.1, Solyc10g045730.1, Solyc10g045750.1, Solyc10g045760.3, Solyc10g045765.1, Solyc10g051350.2, Solyc10g052800.1, Solyc10g061887.1, Solyc10g061990.3, Solyc10g062000.1, Solyc10g062020.2, Solyc10g062035.2, Solyc10g062050.1, Solyc10g080120.1, Solyc11g005880.2, Solyc11g006750.1, Solyc11g011470.2, Solyc11g021110.3, Solyc11g021213.1, Solyc11g021215.1, Solyc11g021217.1, Solyc11g021220.2, Solyc11g021230.1, Solyc11g021233.1, Solyc11g030570.1, Solyc11g030915.1, Solyc11g030930.3, Solyc11g044647.1, Solyc11g068510.2, Solyc11g070030.2, Solyc12g033020.1, Solyc12g033080.1, Solyc12g036590.1, Solyc12g036600.3, Solyc12g036790.2
2. 2 ubiquinol + dioxygen [in] => 2 ubiquinone + 2 H2O [in] (EC 1.10.3.11; RXN-6883)
   enzyme: ubiquinol:oxygen oxidoreductase, encoded by Solyc01g105220.3, Solyc08g005550.4, Solyc08g075550.4, Solyc11g011990.2
3. a ubiquinone + succinate [in] => a ubiquinol + fumarate [in] (EC 1.3.5.1; SUCCINATE-DEHYDROGENASE-UBIQUINONE-RXN; location: inner membrane (sensu Gram-negative Bacteria))
   enzyme: succinate dehydrogenase, encoded by Solyc12g088900.2, Solyc04g079180.3, Solyc04g055030.2, Solyc04g055020.2, Solyc02g093680.3, Solyc02g092740.1, Solyc02g092730.4, Solyc02g085350.4, Solyc01g097020.4
   enzyme: succinate:quinone oxidoreductase, encoded by Solyc11g071790.2, Solyc06g073900.3, Solyc06g073360.3

Genes (165): Solyc00g013180, nad9, nad6, Solyc00g094530, Solyc00g118690, Solyc00g125990, Solyc00g160280, Solyc00g160290, Solyc00g160350, Solyc00g160410, Solyc00g160420, Solyc00g244290, Solyc00g500041, Solyc00g500062, Solyc00g500086, Solyc00g500098, Solyc00g500111, Solyc00g500112, Solyc00g500123, Solyc00g500141, Solyc00g500169, Solyc00g500171, Solyc00g500172, Solyc00g500183, Solyc00g500184, Solyc00g500185, Solyc00g500187, Solyc00g500188, Solyc00g500189, Solyc00g500193, Solyc00g500195, Solyc00g500225, Solyc00g500251, Solyc00g500252, Solyc00g500253, Solyc00g500256, Solyc00g500261, Solyc00g500271, Solyc00g500299, Solyc00g500314, Solyc00g500316, Solyc00g500317, Solyc00g500361, Solyc01g017170, Solyc01g017180, Solyc01g017210, Solyc01g017260, Solyc01g020470, Solyc01g022750, Solyc01g065585, Solyc01g065610, Solyc01g065620, Solyc01g065630, Solyc01g065770, Solyc01g065810, Solyc01g109620, Solyc02g010600, Solyc02g011720, Solyc02g011750, Solyc02g011770, Solyc02g011780, Solyc02g011790, Solyc02g011800, Solyc02g011900, Solyc02g011910, Solyc02g062600, Solyc02g085040, Solyc02g085540, Solyc02g087240, Solyc02g092270, Solyc03g007660, Solyc03g013600, Solyc03g013615, Solyc03g019720, Solyc03g061580, Solyc03g063500, Solyc03g063510, Solyc03g122010, Solyc04g008490, Solyc04g039790, Solyc04g039800, Solyc04g045620, Solyc04g077755, Solyc04g080570, Solyc05g013100, Solyc05g013110, Solyc05g023920, Solyc05g024440, Solyc05g026550, Solyc05g046390, Solyc05g055250, Solyc05g055260, Solyc06g036350, Solyc07g026910, Solyc07g032420, Solyc07g042310, Solyc07g064640, Solyc07g065275, Solyc08g029250, Solyc08g065620, Solyc09g009360, Solyc09g015260, Solyc09g031550, Solyc09g031577, Solyc09g050070, Solyc09g055840, Solyc09g059220, Solyc09g061460, Solyc09g064450, Solyc09g065830, Solyc09g091170, Solyc10g005230, Solyc10g018950, Solyc10g045723, Solyc10g045727, Solyc10g045730, Solyc10g045750, Solyc10g045760, Solyc10g045765, Solyc10g051350, Solyc10g052800, Solyc10g061887, Solyc10g061990, Solyc10g062000, Solyc10g062020, Solyc10g062035, Solyc10g062050, Solyc10g080120, Solyc11g005880, Solyc11g006750, Solyc11g011470, Solyc11g021110, Solyc11g021213, Solyc11g021215, Solyc11g021217, Solyc11g021220, Solyc11g021230, Solyc11g021233, Solyc11g030570, Solyc11g030915, Solyc11g030930, Solyc11g044647, Solyc11g068510, Solyc11g070030, Solyc12g033020, Solyc12g033080, Solyc12g036590, Solyc12g036600, Solyc12g036790, Solyc01g105220, Solyc08g005550, Solyc08g075550, PTOX, Solyc12g088900, Solyc11g071790, Solyc06g073900, Solyc06g073360, Solyc04g079180, Solyc04g055030, Solyc04g055020, Solyc02g093680, Solyc02g092740, Solyc02g092730, Solyc02g085350, Solyc01g097020

Identifier: PWY-4302
Synonyms: aerobic respiration -- electron donor III; alternative oxidase pathway
Pathway class: Aerobic Respiration; Electron Transfer Chains
Evidence in the reference record: computational

Summary (from the reference record of this pathway):
The alternative terminal oxidase pathway is found in the mitochondrial respiratory chain of plants (also known as the electron transport chain, or ETC), as well as some fungi and protists [PMID 9349280, 9426242, 12228600, 10981696, 11405094], but is absent from animal mitochondria. Unlike the cytochrome respiratory pathway (see aerobic respiration I (cytochrome c)), the alternative pathway is not coupled to synthesis of ATP and is not inhibited by cyanide. It is however inhibited by substituted hydroxamic acids such as salicylhydroxamic acid (SHAM) and n-propyl-gallate. Alternative oxidase (AOX) activity was first described as oxygen consumption in the presence of cyanide from the study of lily pollen and was later found in high levels in the thermogenic inflorescences of the unusual group of plants belonging to the family Araceae. In this family AOX allows rapid, uncoupled respiration, leading to a characteristic heating of the inflorescence. This process, also known as thermogenesis, uses the heat produced during flowering to volatize a compound that attracts pollinating insects. In other, more typical plant species, AOX activity has been proposed to be involved in response to oxidative stress. There, AOX would be used to minimize the formation of reactive oxygen species by preventing the overreduction of the ETC. The pathway has drawn special interest as a target for anti-parasite therapeutics since it was shown to play a key role in the respiration of the trypanosome, better known as the causative agent of African sleeping sickness [PMID 7581322]. The alternative pathway branches from the cytochrome pathway in the inner mitochondrial membrane at the ubiquinone pool and passes electrons to a single terminal oxidase, the alternative oxidase. This protein reduces molecular oxygen to water in a single four-electron transfer step. The electron transport through the alternative oxidase from ubiquinone to water does not contribute to the transmembrane potential and wastes two of the three coupling sites that are part of the cytochrome pathway. Some energy production is nevertheless achieved through the phosphorylating potential of NADH dehydrogenase (complex I) [PMID 15012279]. Note: The existence of this pathway in poplar has been computationally predicted. A preliminary review by a curator, based on various criteria, indicates that the pathway might be relevant in poplar. Nevertheless, the existence of this pathway in poplar has not been experimentally verified. For more information on the pathway please refer to the corresponding PlantCyc pathway linked to this page.
